Folate metabolism in Peptoniphilus lacrimalis 315 B
Subsystem of AGORA2 Peptoniphilus lacrimalis 315 B, a genome-scale metabolic model of Peptoniphilus lacrimalis 315 B, version 2.01. It holds 16 reactions and 20 genes.
Reactions are grouped by the subsystem they have in other AGORA2 strains.

reaction | equation | compartment | EC | gene rule | PMID
5-Formyltetrahydrofolate:L-glutamate N-formiminotransferase | 5-formyltetrahydrofolate(2-) + L-glutamate ⇌ proton + N-Formyl-L-glutamate + 5,6,7,8-Tetrahydrofolate | cytoplasm | - | HMPREF0628_RS01535 or WP_004824165.1 | -
tetrahydrofolate NAD oxidoreductase | 2 Nicotinamide adenine dinucleotide + 5,6,7,8-Tetrahydrofolate ⇌ Folate + proton + 2 Nicotinamide adenine dinucleotide - reduced | cytoplasm | 1.5.1.3 | - | -
TetrahydrofolateL-glutamate gamma-ligase (ADP-forming) | ATP + L-glutamate + 5,6,7,8-Tetrahydrofolate → ADP + proton + hydrogenphosphate + Tetrahydrofolyl-[Glu](2) | cytoplasm | 6.3.2.17 | 596330.3.1094_11_19.peg or 596330.3.1483_11_19.peg or 596330.3.1487_11_19.peg | -
Formate-Tetrahydrofolate Ligase | ATP + Formate + 5,6,7,8-Tetrahydrofolate → 10-Formyltetrahydrofolate + ADP + hydrogenphosphate | cytoplasm | 6.3.2.17 | WP_004825362.1 or HMPREF0628_RS05340 | -
Folylpolyglutamate Synthetase (10Fthf) | 10-Formyltetrahydrofolate + ATP + 4 L-glutamate → 10-formyltetrahydrofolate-[Glu](5) + ADP + 3 Water + proton + hydrogenphosphate | cytoplasm | 6.3.2.17 | (HMPREF0628_RS07505 or HMPREF0628_RS05580 or HMPREF0628_RS07525) and (HMPREF0628_RS07525 or HMPREF0628_RS05580 or HMPREF0628_RS07505) | -
Methenyltetrahydrofolate Cyclohydrolase | Water + 5,10-Methenyltetrahydrofolate ⇌ 10-Formyltetrahydrofolate + proton | cytoplasm | 3.5.4.9 | HMPREF0628_RS05340 or WP_004825362.1 or (HMPREF0628_RS00775 and (HMPREF0628_RS00775 or WP_004825511.1)) | -
Glutamate formiminotransferase (EC 2.1.2.5) @ Glutamate formyltransferase | 5-Formiminotetrahydrofolate + L-glutamate ⇌ N-Formimidoyl-L-glutamate + proton + 5,6,7,8-Tetrahydrofolate | cytoplasm | 2.1.2.5 | HMPREF0628_RS05345 or WP_004825525.1 or WP_004824165.1 or HMPREF0628_RS01535 | -
Glycine Cleavage System | Glycine + Nicotinamide adenine dinucleotide + 5,6,7,8-Tetrahydrofolate → Carbon dioxide + 5,10-Methylenetetrahydrofolate + Nicotinamide adenine dinucleotide - reduced + Ammonium | cytoplasm | 2.1.2.10 | WP_004825950.1 or HMPREF0628_RS06965 | -
methylenetetrahydrofolate reductase NADPH2 | 5-Methyltetrahydrofolate + Nicotinamide adenine dinucleotide phosphate ⇌ 2 proton + 5,10-Methylenetetrahydrofolate + Nicotinamide adenine dinucleotide phosphate - reduced | cytoplasm | 1.5.1.20 | - | -
Methylenetetrahydrofolate Dehydrogenase (NADP) | 5,10-Methylenetetrahydrofolate + Nicotinamide adenine dinucleotide phosphate ⇌ 5,10-Methenyltetrahydrofolate + Nicotinamide adenine dinucleotide phosphate - reduced | cytoplasm | 1.5.1.5 | (WP_004825511.1 or HMPREF0628_RS00775) and HMPREF0628_RS00775 | -
aminomethyltransferase | 5-formyltetrahydrofolate(2-) + proton ⇌ Water + 5,10-Methenyltetrahydrofolate | cytoplasm | - | HMPREF0628_RS06965 or WP_004825950.1 | -
Formiminotetrahydrofolate Cyclodeaminase (Ec 4.3.1.4) | 5-Formiminotetrahydrofolate + 2 proton ⇌ 5,10-Methenyltetrahydrofolate + Ammonium | cytoplasm | 3.2.1.18 | HMPREF0628_RS05335 | -
rxn03005 | N2-Formyl-N1-(5-phospho-D-ribosyl)glycinamide + 2 proton + 5,6,7,8-Tetrahydrofolate ⇌ N1-(5-Phospho-D-ribosyl)glycinamide + Water + 5,10-Methenyltetrahydrofolate | cytoplasm | - | HMPREF0628_RS06965 or WP_004825950.1 | -
dihydropteroate synthase | 2-Amino-4-hydroxy-6-hydroxymethyl-7,8-dihydropteridine + 4-Aminobenzoate → Dihydropteroate + Water | cytoplasm | 2.5.1.15 | WP_004826024.1 | -
dihydrofolate synthase | ATP + Dihydropteroate + L-glutamate → ADP + 7,8-Dihydrofolate + proton + hydrogenphosphate | cytoplasm | 6.3.2.12 | 596330.3.1094_11_19.peg or 596330.3.1483_11_19.peg or 596330.3.1487_11_19.peg | -
5-Formethyltetrahydrofolate Cyclo-Ligase | 5-formyltetrahydrofolate(2-) + ATP → ADP + 5,10-Methenyltetrahydrofolate + hydrogenphosphate | cytoplasm | 6.3.3.2 | WP_004823882.1 or HMPREF0628_RS00770 | -

Genes: HMPREF0628_RS01535, WP_004824165.1, 596330.3.1094_11_19.peg, 596330.3.1483_11_19.peg, 596330.3.1487_11_19.peg, WP_004826024.1, HMPREF0628_RS06965, WP_004825950.1, HMPREF0628_RS05335, HMPREF0628_RS07505, HMPREF0628_RS05580, HMPREF0628_RS07525, WP_004823882.1, HMPREF0628_RS00770, WP_004825362.1, HMPREF0628_RS05340, HMPREF0628_RS05345, WP_004825525.1, HMPREF0628_RS00775, WP_004825511.1